L-alanine degradation via transaminase pathway in Gymnopilus dilepis

Class: Amino-acid degradation. Proteins placed by automatic annotation (unreviewed entries).

Other members. Genes: CVT26_013140 (A0A409VWE1)
